Organism: Oceanobacillus bengalensis. Proteins placed by automatic annotation (unreviewed entries).

Sub-pathway: phosphatidylglycerol from CDP-diacylglycerol
Step 1 of 2: CDP-diacylglycerol--glycerol-3-phosphate 1-phosphatidyltransferase (EC 2.7.8.5). Genes: pgsA (D8M05_04585, A0A494Z4S0)
  a CDP-1,2-diacyl-sn-glycerol + sn-glycerol 3-phosphate = a 1,2-diacyl-sn-glycero-3-phospho-(1'-sn-glycero-3'-phosphate) + CMP + H(+) [RHEA:12593]

Pathway: phosphatidylglycerol biosynthesis (phospholipid metabolism) in Oceanobacillus bengalensis.
